Organism: Methanobrevibacter oralis. Proteins placed by automatic annotation (unreviewed entries).

Sub-pathway: IMP from hypoxanthine
Step 1 of 1: hypoxanthine phosphoribosyltransferase (EC 2.4.2.8). Genes: apt (MBORA_03960, A0A162FJ04)
  GMP + diphosphate = guanine + 5-phospho-alpha-D-ribose 1-diphosphate [RHEA:25424]
  IMP + diphosphate = hypoxanthine + 5-phospho-alpha-D-ribose 1-diphosphate [RHEA:17973]

Pathway: IMP biosynthesis via salvage pathway (purine metabolism) in Methanobrevibacter oralis.
